Ether lipid metabolism in unclassified Ruminococcus (metagenomic species pangenome msp_0797)
Subsystem of Gut microbiome atlas model msp_0797, a genome-scale metabolic model of unclassified Ruminococcus (metagenomic species pangenome msp_0797). It holds 4 reactions.
The model file names no subsystems; reactions are grouped by the subsystem or pathway that their identifiers have in BiGG, VMH, KEGG or MetaCyc, so a group may be only a fragment of its pathway.

1. 1-Alkyl-2-acetyl-sn-glycero-3-phosphocholine acetohydrolase (rxn03077), EC 3.1.1.47
   H2O + 2-Acetyl-1-alkyl-sn-glycero-3-phosphocholine -> Acetate + H+ + 1-Alkyl-sn-glycero-3-phosphocholine  (cytosol)

2. Acetyl-CoA:1-alkyl-sn-glycero-3-phosphate 2-O-acetyltransferase (rxn06664), EC 2.3.1.51
   Acyl-CoA + 1-Alkyl-sn-glycero-3-phosphate -> CoA + 2-Acyl-1-alkyl-sn-glycero-3-phosphate  (cytosol)

3. Plasmenylethanolamine ethanolamine phosphohydrolase (rxn07258), EC 3.1.4.3
   H2O + H+ + Plasmenylethanolamine -> Phosphoethanolamine + 1-Alkenyl-2-acylglycerol  (cytosol)

4. rxn07262, EC 3.1.4.4
   H2O + H+ + Plasmenylethanolamine -> Aminoethanol + 2-Acyl-1-(1-alkenyl)-sn-glycero-3-phosphate  (cytosol)